Galactose metabolism in Tersicoccus phoenicis DSM 30849
Subsystem of EMBL GEMs Tersicoccus phoenicis DSM 30849, a genome-scale metabolic model of Tersicoccus phoenicis DSM 30849. It holds 3 reactions and 1 gene.
The model file names no subsystems; reactions are grouped by the subsystem or pathway that their identifiers have in BiGG, VMH, KEGG or MetaCyc, so a group may be only a fragment of its pathway.

1. Galactose 1 phosphate uridylyltransferase, EC 2.7.7.64
   Alpha-D-Galactose 1-phosphate + H+ + UTP ⇌ Diphosphate + UDPgalactose  (cytosol)
   Genes: WP_076704488.1

2. Beta-glucuronidase (tryptophanyl)
   H2O + Tryptophanyl-beta-D-glucuronide → D-Glucuronate + H+ + L-Tryptophan  (cytosol)

3. Glucuronosyltransferase (tryptophanyl)
   L-Tryptophan + UDP-D-glucuronate ⇌ UDP + Tryptophanyl-beta-D-glucuronide  (cytosol)